# classical complement pathway

Organism: Heterocephalus glaber
Source: Rat Genome Database Pathway Ontology annotations
Evidence codes: ISO sequence orthology

The classical complement pathway is one of the three biochemical pathways of the complement system. It is activated by antigen-bound antibodies.

Genes annotated directly (2):
- C3 (complement C3): ISO PMID:16367929
- Crp (C-reactive protein): ISO PMID:16367929

Identifier: PW:0000503
Parent terms: is a complement system pathway
